EMBL GEMs Vibrio navarrensis ATCC 51183: Transport
Organism: Vibrio navarrensis ATCC 51183
82 reactions and 87 genes.
The model file names no subsystems; reactions are grouped by the subsystem or pathway that their identifiers have in BiGG, VMH, KEGG or MetaCyc, so a group may be only a fragment of its pathway.

- H+ [extracellular space] + 2-Phosphoglycolate [extracellular space] <=> 2-Phosphoglycolate [cytosol] + H+ [cytosol]. 2 Phosphoglycolate transport inout via proton symport, no gene assigned.
- Phosphoenolpyruvate [cytosol] + N-Acetyl-D-glucosamine [extracellular space] => N-Acetyl-D-glucosamine 6-phosphate [cytosol] + Pyruvate [cytosol]. N-Acetyl-D-glucosamine transport via PEP:Pyr PTS, encoded by crr and ptsI and EA26_RS04675 and ptsG.
- Adenosine [extracellular space] + H+ [extracellular space] => Adenosine [cytosol] + H+ [cytosol]. Adenosine transport in via proton symport, encoded by EA26_RS17255.
- ATP [cytosol] + H2O [cytosol] + L-Arabinose [extracellular space] => ADP [cytosol] + L-Arabinose [cytosol] + H+ [cytosol] + Phosphate [cytosol]. L-arabinose transport via ABC system (EC 3.6.3.17), encoded by EA26_RS10480 and EA26_RS10485 and EA26_RS10490.
- L-Arabinose [extracellular space] + H+ [extracellular space] <=> L-Arabinose [cytosol] + H+ [cytosol]. L-arabinose transport via proton symport, no gene assigned.
- L-Aspartate [extracellular space] + H+ [extracellular space] <=> L-Aspartate [cytosol] + H+ [cytosol]. L aspartate reversible transport via proton symport, encoded by EA26_RS09375.
- Cadmium [cytosol] + H+ [extracellular space] + Potassium [extracellular space] => H+ [cytosol] + Potassium [cytosol] + Cadmium [extracellular space]. Cadminum transport out via antiport, no gene assigned.
- Citrate [extracellular space] + H+ [extracellular space] + Nickel [extracellular space] => Citrate [cytosol] + H+ [cytosol] + Nickel [cytosol]. Citrate transport in via Ni complex, no gene assigned.
- ATP [cytosol] + H2O [cytosol] + Co2+ [extracellular space] => ADP [cytosol] + Co2+ [cytosol] + H+ [cytosol] + Phosphate [cytosol]. Cobalt transport via ABC system, encoded by EA26_RS12865 and EA26_RS12870.
- ATP [cytosol] + H2O [cytosol] + L-Carnitine [extracellular space] => ADP [cytosol] + L-Carnitine [cytosol] + H+ [cytosol] + Phosphate [cytosol]. L-carnitine transport via ABC system, no gene assigned.
- H+ [extracellular space] + Chromate [cytosol] => H+ [cytosol] + Chromate [extracellular space]. Chromate transport out via proton antiport, no gene assigned.
- ATP [cytosol] + H2O [cytosol] + Cu2+ [extracellular space] => ADP [cytosol] + Cu2+ [cytosol] + H+ [cytosol] + Phosphate [cytosol]. Copper transport via ABC system (EC 3.6.3.4), no gene assigned.
- Cytidine [extracellular space] + H+ [extracellular space] => Cytidine [cytosol] + H+ [cytosol]. Cytidine transport in via proton symport, encoded by EA26_RS17255.
- D-Alanine [extracellular space] + H+ [extracellular space] <=> D-Alanine [cytosol] + H+ [cytosol]. D-alanine transport via proton symport, encoded by EA26_RS03310 or EA26_RS03865.
- H+ [extracellular space] + Dextrin [extracellular space] => H+ [cytosol] + Dextrin [cytosol]. Dextrin transport in via proton symport, no gene assigned.
- ATP [cytosol] + H2O [cytosol] + Fe2+ [extracellular space] => ADP [cytosol] + Fe2+ [cytosol] + H+ [cytosol] + Phosphate [cytosol]. Iron (II) transport via ABC system, encoded by feoB.
- H+ [extracellular space] + Folate [extracellular space] <=> H+ [cytosol] + Folate [cytosol]. Folate transport via proton simport, no gene assigned.
- Phosphoenolpyruvate [cytosol] + D-Fructose [extracellular space] => D-Fructose 1-phosphate [cytosol] + Pyruvate [cytosol]. D-fructose transport via PEP:Pyr PTS, encoded by (ptsP and fruA) or (ptsI and EA26_RS04675 and fruB and fruA).
- Fumarate [extracellular space] + H+ [extracellular space] <=> Fumarate [cytosol] + H+ [cytosol]. Fumarate reversible transport via symport, encoded by EA26_RS03950.
- 2 Phosphate [cytosol] + D-Glucose 6-phosphate [extracellular space] => D-Glucose 6-phosphate [cytosol] + 2 Phosphate [extracellular space]. Glucose-6-phosphate transport via phosphate antiport, encoded by uhpT.
- D-Gluconate [extracellular space] + H+ [extracellular space] <=> D-Gluconate [cytosol] + H+ [cytosol]. D-gluconate transport via proton symport, reversible, encoded by EA26_RS01135.
- Phosphoenolpyruvate [cytosol] + D-Glucose [extracellular space] => D-Glucose 6-phosphate [cytosol] + Pyruvate [cytosol]. D-glucose transport via PEP:Pyr PTS, encoded by crr and ptsI and EA26_RS04675 and ptsG.
- L-Glutamate [extracellular space] + H+ [extracellular space] <=> L-Glutamate [cytosol] + H+ [cytosol]. L glutamate transport via proton symport  reversible, encoded by EA26_RS06425 or gltS or EA26_RS09375.
- L-Glutamate [extracellular space] + Sodium [extracellular space] => L-Glutamate [cytosol] + Sodium [cytosol]. Na+/glutamate symport, encoded by EA26_RS06425 or gltS or EA26_RS09375.
- Glycerol 3-phosphate [extracellular space] + H+ [extracellular space] => Glycerol 3-phosphate [cytosol] + H+ [cytosol]. Glycerol 3 phosphate transport in via proton symport, encoded by EA26_RS06270.
- ATP [cytosol] + H2O [cytosol] + Glycine [periplasm] => ADP [cytosol] + Glycine [cytosol] + H+ [cytosol] + Phosphate [cytosol]. Glycine transport via ABC system, encoded by EA26_RS07525 and EA26_RS07530 and EA26_RS07535 and EA26_RS07540.
- Glycine betaine [extracellular space] + H+ [extracellular space] <=> Glycine betaine [cytosol] + H+ [cytosol]. Glycine betaine transport via proton symport, reversible, encoded by EA26_RS06685.
- Phosphate [cytosol] + Glycerol 3-phosphate [extracellular space] => Glycerol 3-phosphate [cytosol] + Phosphate [extracellular space]. Glycerol-3-phosphate : phosphate antiporter, encoded by EA26_RS06270 or glpT.
- H+ [extracellular space] + Hexadecanoate (n-C16:0) [extracellular space] => H+ [cytosol] + Hexadecanoate (n-C16:0) [cytosol]. Hexadecanoate transport via proton symport, encoded by EA26_RS16320.
- H+ [periplasm] + Hexadecanoate (n-C16:0) [periplasm] => H+ [cytosol] + Hexadecanoate (n-C16:0) [cytosol]. Hexadecanoate transport via proton symport, encoded by EA26_RS01995 or EA26_RS11360 or EA26_RS16320.
- Hg2+ [extracellular space] <=> Hg2+ [cytosol]. Mercury transport, no gene assigned.
- H+ [extracellular space] + Hydroquinone [extracellular space] <=> H+ [cytosol] + Hydroquinone [cytosol]. Hydroquinone transport inout via proton symport, no gene assigned.
- Indole 3 acetaldehyde [cytosol] <=> Indole 3 acetaldehyde [extracellular space]. Indoleacetaldehyde transport  extracellular, no gene assigned.
- H+ [extracellular space] + L-Isoleucine [extracellular space] <=> H+ [cytosol] + L-Isoleucine [cytosol]. L isoleucine reversible transport via proton symport, encoded by brnQ.
- H+ [extracellular space] + Myo-Inositol [extracellular space] <=> H+ [cytosol] + Myo-Inositol [cytosol]. Inositol transport in via proton symport, no gene assigned.
- Phosphoenolpyruvate [cytosol] + Lactose [extracellular space] => Pyruvate [cytosol] + Lactose-6-phosphate [cytosol]. Lactose transport via PEP:Pyr PTS, no gene assigned.
- H+ [extracellular space] + L-Leucine [extracellular space] <=> H+ [cytosol] + L-Leucine [cytosol]. L leucine reversible transport via proton symport, encoded by brnQ.
- L-Leucine [periplasm] + Sodium [periplasm] <=> L-Leucine [cytosol] + Sodium [cytosol]. L-leucine transport in via sodium symport, encoded by brnQ.
- L-Lysine [cytosol] + H+ [extracellular space] => H+ [cytosol] + L-Lysine [extracellular space]. L lysine transport out via proton antiport reversible, encoded by EA26_RS12415.
- L-Lactate [cytosol] + Sodium [cytosol] + 2 H+ [extracellular space] + L-Malate [extracellular space] => 2 H+ [cytosol] + L-Malate [cytosol] + L-Lactate [extracellular space] + Sodium [extracellular space]. Malate HNa lactate antiporter, encoded by WP_039429975.1.
- H+ [extracellular space] + L-Malate [extracellular space] <=> H+ [cytosol] + L-Malate [cytosol]. L malate reversible transport via proton symport, encoded by EA26_RS03950.
- H+ [extracellular space] + D-Mannose 1-phosphate [extracellular space] <=> H+ [cytosol] + D-Mannose 1-phosphate [cytosol]. MAN1P transport inout via proton symport, no gene assigned.
- ATP [cytosol] + H2O [cytosol] + L-Methionine [extracellular space] => ADP [cytosol] + H+ [cytosol] + L-Methionine [cytosol] + Phosphate [cytosol]. L-methionine transport via ABC system, encoded by EA26_RS04200 and EA26_RS04205 and metN.
- Magnesium [extracellular space] => Magnesium [cytosol]. Magnesium transport in/out via permease (no H+), encoded by EA26_RS17155 or WP_081947171.1.
- Phosphoenolpyruvate [cytosol] + D-Mannitol [extracellular space] => D-Mannitol 1-phosphate [cytosol] + Pyruvate [cytosol]. Mannitol transport via PEP:Pyr PTS, encoded by EA26_RS02825 and ptsI and EA26_RS04675.
- 4 H+ [cytosol] + Sodium [cytosol] + NADH [cytosol] + Ubiquinone-8 [cytosol] => NAD+ [cytosol] + Ubiquinol-8 [cytosol] + 3 H+ [periplasm] + Sodium [periplasm]. NADH: quinone oxidoreductas, NQR-type, encoded by nqrF and nqrE and EA26_RS16985 and EA26_RS16990 and EA26_RS16995 and EA26_RS17000.
- Sodium [cytosol] + 2 H+ [extracellular space] => 2 H+ [cytosol] + Sodium [extracellular space]. Sodium proton antiporter (H:NA is 2), encoded by nhaA or EA26_RS15900.
- H+ [periplasm] + Ammonium [periplasm] => H+ [cytosol] + Ammonium [cytosol]. Ammonia ireversible transport (periplasm), encoded by EA26_RS17525.
- H+ [extracellular space] + Octadecanoate (n-C18:0) [extracellular space] => H+ [cytosol] + Octadecanoate (n-C18:0) [cytosol]. Octadecanoate transport via proton symport, encoded by EA26_RS16320.
- H+ [periplasm] + Octadecanoate (n-C18:0) [periplasm] => H+ [cytosol] + Octadecanoate (n-C18:0) [cytosol]. Octadecanoate transport via proton symport, encoded by WP_039430123.1.
- H+ [periplasm] + Octadecenoate (n-C18:1) [periplasm] => H+ [cytosol] + Octadecenoate (n-C18:1) [cytosol]. Octadecenoate transport via proton symport, encoded by WP_039430123.1.
- H+ [extracellular space] + Phenylacetic acid [extracellular space] <=> H+ [cytosol] + Phenylacetic acid [cytosol]. PACt2r, no gene assigned.
- ATP [cytosol] + H2O [cytosol] + Phosphate [extracellular space] => ADP [cytosol] + H+ [cytosol] + 2 Phosphate [cytosol]. Phosphate transport via ABC system (EC 3.6.3.27), encoded by pstB or (pstB and pstA and pstC and EA26_RS12765).
- 3 Sodium [extracellular space] + Phosphate [extracellular space] => 3 Sodium [cytosol] + Phosphate [cytosol]. Phosphate transport in/out via three Na+ symporter, encoded by EA26_RS03420.
- ATP [cytosol] + H2O [cytosol] + L-Proline [extracellular space] => ADP [cytosol] + H+ [cytosol] + Phosphate [cytosol] + L-Proline [cytosol]. L-proline transport via ABC system, encoded by proV and proW and proX.
- ATP [cytosol] + H2O [cytosol] + Putrescine [extracellular space] => ADP [cytosol] + H+ [cytosol] + Phosphate [cytosol] + Putrescine [cytosol]. Putrescine transport via ABC system (EC 3.6.3.31), encoded by potA and potB and potC and EA26_RS07800.
- Putrescine [cytosol] + Agmatine [periplasm] <=> Agmatine [cytosol] + Putrescine [periplasm]. Agmatine/putrescine antiporter (periplasm), no gene assigned.
- Quinate [extracellular space] <=> Quinate [periplasm]. QUINtex, no gene assigned.
- H+ [extracellular space] + Raffinose [extracellular space] => H+ [cytosol] + Raffinose [cytosol]. Raffinose transport in via proton symport, no gene assigned.
- ATP [cytosol] + H2O [cytosol] + D-Ribose [extracellular space] => ADP [cytosol] + H+ [cytosol] + Phosphate [cytosol] + D-Ribose [cytosol]. D-ribose transport via ABC system (EC 3.6.3.17), encoded by rbsB and rbsC and rbsA and rbsD.
- 3 H+ [cytosol] + NAD+ [cytosol] + Ferredoxin (reduced form 4:2) [cytosol] => NADH [cytosol] + 2 H+ [extracellular space] + Ferredoxin (oxidized form 4:2) [cytosol]. Ferredoxin:NAD oxidoreductase ( 2 protons traslocation), encoded by rsxA and rsxB and rsxC and rsxD and rsxG and EA26_RS15870.
- H+ [extracellular space] + L-Serine [extracellular space] <=> H+ [cytosol] + L-Serine [cytosol]. L serine reversible transport via proton symport, encoded by EA26_RS12130.
- H+ [extracellular space] + Sulfate [extracellular space] => H+ [cytosol] + Sulfate [cytosol]. Sulfate transport in via proton symport, encoded by EA26_RS10595.
- ATP [cytosol] + H2O [cytosol] + Spermidine [extracellular space] => ADP [cytosol] + H+ [cytosol] + Phosphate [cytosol] + Spermidine [cytosol]. Spermidine transport via ABC system (EC 3.6.3.31), encoded by potA and potB and potC and EA26_RS07800.
- Sulfur [extracellular space] <=> Sulfur [cytosol]. Sulfur diffusion, spontaneous (no gene).
- H+ [cytosol] + Succinate [cytosol] => H+ [extracellular space] + Succinate [extracellular space]. Succinate efflux via proton symport, encoded by dcuC.
- Phosphoenolpyruvate [cytosol] + Sucrose [extracellular space] => Pyruvate [cytosol] + Sucrose 6-phosphate [cytosol]. Sucrose transport via PEP:Pyr PTS, encoded by EA26_RS13830.
- ATP [cytosol] + H2O [cytosol] + Sulfate [extracellular space] => ADP [cytosol] + H+ [cytosol] + Phosphate [cytosol] + Sulfate [cytosol]. Sulfate transport via ABC system (EC 3.6.3.25), encoded by EA26_RS06360.
- ATP [cytosol] + H2O [cytosol] + Thiamin [extracellular space] => ADP [cytosol] + H+ [cytosol] + Phosphate [cytosol] + Thiamin [cytosol]. Thiamine transport via ABC system, encoded by thiQ and thiP and thiB.
- H+ [extracellular space] + Thymidine [extracellular space] => H+ [cytosol] + Thymidine [cytosol]. Thymidine transport in via proton symport, encoded by EA26_RS17255.
- H+ [extracellular space] + Thymine [extracellular space] <=> H+ [cytosol] + Thymine [cytosol]. Thymine transport inout via proton symport, no gene assigned.
- Phosphoenolpyruvate [cytosol] + Trehalose [extracellular space] => Pyruvate [cytosol] + Alpha,alpha'-Trehalose 6-phosphate [cytosol]. Trehalose transport via PEP:Pyr PTS (EC 2.7.1.69), encoded by treB and crr and ptsI and EA26_RS04675.
- ATP [cytosol] + H2O [cytosol] + Thiosulfate [extracellular space] => ADP [cytosol] + H+ [cytosol] + Phosphate [cytosol] + Thiosulfate [cytosol]. Thiosulfate transport via ABC system (EC 3.6.3.25), encoded by EA26_RS06360.
- H+ [extracellular space] + Tetradecanoate (n-C14:0) [extracellular space] => H+ [cytosol] + Tetradecanoate (n-C14:0) [cytosol]. Tetradecanoate transport via proton symport, encoded by EA26_RS16320.
- H+ [extracellular space] + L-Tyrosine [extracellular space] <=> H+ [cytosol] + L-Tyrosine [cytosol]. L tyrosine reversible transport via proton symport, encoded by EA26_RS06895.
- H+ [extracellular space] + Uracil [extracellular space] => H+ [cytosol] + Uracil [cytosol]. Uracil transport in via proton symport, encoded by EA26_RS16675.
- H+ [extracellular space] + L-Valine [extracellular space] <=> H+ [cytosol] + L-Valine [cytosol]. L valine reversible transport via proton symport, encoded by brnQ.
- H+ [extracellular space] + Xanthine [extracellular space] => H+ [cytosol] + Xanthine [cytosol]. Xanthine transport in via proton symport, encoded by EA26_RS01550.
- Formate [extracellular space] + H+ [extracellular space] => Formate [cytosol] + H+ [cytosol]. Formate transport in via proton symport, encoded by focA.
- Formate [cytosol] => Formate [extracellular space]. Formate transport via diffusion, encoded by focA.
- H+ [extracellular space] + Nitrite [extracellular space] <=> H+ [cytosol] + Nitrite [cytosol]. Nitrite transport in via proton symport, reversible, encoded by WP_039429044.1.
- Nitrite [cytosol] + Nitrate [extracellular space] => Nitrate [cytosol] + Nitrite [extracellular space]. Nitrate transport in via nitrite antiport, encoded by WP_039429044.1.